AGORA2 Brachyspira aalborgi PC3939II: Propanoate metabolism
Organism: Brachyspira aalborgi PC3939II
3 reactions and 4 genes.

1. Acetoacetyl Coenzyme A:Acetate Coa-Transferase (AACOAT), EC 6.2.1.16
   Acetoacetate + ATP + Coenzyme A → Acetoacetyl-CoA + AMP + Diphosphate  (cytosol)
   Genes: (Brachyspira_aalborgi_PC3939II__.RAST.CDS.1083 or Brachyspira_aalborgi_PC3939II__.RAST.CDS.749) and unknown gene

2. Phosphate acetyltransferase (PTA2), EC 2.3.1.8
   hydrogenphosphate + Propanoyl-CoA → Coenzyme A + Propanoyl phosphate  (cytosol)
   Genes: Brachyspira_aalborgi_PC3939II__.RAST.CDS.1494

3. Propionate kinase (PPAKr), EC 2.7.2.1
   ADP + Propanoyl phosphate ⇌ ATP + Propionate  (cytosol)
   Genes: Brachyspira_aalborgi_PC3939II__.RAST.CDS.2033

Genes: Brachyspira_aalborgi_PC3939II__.RAST.CDS.1083, Brachyspira_aalborgi_PC3939II__.RAST.CDS.749, Brachyspira_aalborgi_PC3939II__.RAST.CDS.2033, Brachyspira_aalborgi_PC3939II__.RAST.CDS.1494